Putative Transporters in Bacillus filamentosus SGD 14
Subsystem of EMBL GEMs Bacillus filamentosus SGD 14, a genome-scale metabolic model of Bacillus filamentosus SGD 14. It holds 3 reactions and 3 genes.
The model file names no subsystems; reactions are grouped by the subsystem or pathway that their identifiers have in BiGG, VMH, KEGG or MetaCyc, so a group may be only a fragment of its pathway.

- D-Galactarate [extracellular space] + H+ [extracellular space] <=> D-Galactarate [cytosol] + H+ [cytosol]. D-galactarte transport via proton symport, reversible, encoded by B1B01_RS07190.
- D-Glucarate [extracellular space] + H+ [extracellular space] <=> D-Glucarate [cytosol] + H+ [cytosol]. D-glucarate transport via proton symport, reversible, encoded by B1B01_RS07190 or B1B01_RS08115.
- H+ [extracellular space] + Phenylpropanoate [extracellular space] <=> H+ [cytosol] + Phenylpropanoate [cytosol]. 3-phenylpropionate transport via proton symport, reversible, encoded by B1B01_RS21650.